AMP biosynthesis via de novo pathway in Propioniciclava coleopterorum

Class: Purine metabolism. Proteins placed by automatic annotation (unreviewed entries).

Sub-pathway: AMP from IMP
Step 1 of 2: adenylosuccinate synthase (EC 6.3.4.4). Genes: purA (G7070_11075, A0A6G7Y7R1)
  IMP + L-aspartate + GTP = N(6)-(1,2-dicarboxyethyl)-AMP + GDP + phosphate + 2 H(+) [RHEA:15753]
Step 2 of 2: adenylosuccinate lyase (EC 4.3.2.2). Genes: G7070_11190 (A0A6G7Y762)
  N(6)-(1,2-dicarboxyethyl)-AMP = fumarate + AMP [RHEA:16853]
  (2S)-2-[5-amino-1-(5-phospho-beta-D-ribosyl)imidazole-4-carboxamido]succinate = 5-amino-1-(5-phospho-beta-D-ribosyl)imidazole-4-carboxamide + fumarate [RHEA:23920]
